4 hydroxyphenylacetate catabolism in Sphingopyxis fribergensis Kp5 2
Subsystem of EMBL GEMs Sphingopyxis fribergensis Kp5 2, a genome-scale metabolic model of Sphingopyxis fribergensis Kp5 2. It holds 7 reactions and 2 genes.
The model file names no subsystems; reactions are grouped by the subsystem or pathway that their identifiers have in BiGG, VMH, KEGG or MetaCyc, so a group may be only a fragment of its pathway.

1. 4 hydroxyphenylacetate 3 monooxygenase nadh (HPA3MO), EC 1.14.14.9
   H+ + NADH + O2 + 4-Hydroxyphenylacetate => H2O + NAD+ + 3-4-Dihydroxyphenylacetate  (cytosol)
   Genes: WP_039570716.1

2. 3 4 dihydroxyphenylacetate 2 3 dioxygenase (DHPDO), EC 1.13.11.15
   O2 + 3-4-Dihydroxyphenylacetate => H+ + 2-Hydroxy-5-carboxymethylmuconate-Semialdehyde  (cytosol)

3. 4 carboxy 2 hydroxymuconate 6 semialdehyde dehydrogenase (CMCMSAD), EC 1.2.1.60
   H2O + NAD+ + 2-Hydroxy-5-carboxymethylmuconate-Semialdehyde => 2 H+ + NADH + 5-Carboxymethyl-2-hydroxymuconate  (cytosol)

4. 5 carboxymethyl 2 hydroxymuconate delta isomerase (CMHMI), EC 5.3.3.10
   5-Carboxymethyl-2-hydroxymuconate => 5-Carboxy-2-oxohept-3-enedioate  (cytosol)

5. 5 carboxy 2 oxohept 3 enedioate decarboxylation (OPTCCL)
   H+ + 5-Carboxy-2-oxohept-3-enedioate => CO2 + 2-Hydroxyhepta-2-4-dienedioate  (cytosol)
   Genes: WP_039573180.1

6. 2hh24dd hydratase (2HH24DDH)
   H2O + 2-Hydroxyhepta-2-4-dienedioate => 4-Hydroxy-2-ketopimelate  (cytosol)

7. 4h2kpi Lyase (4H2KPILY), EC 4.1.2.52
   4-Hydroxy-2-ketopimelate => Pyruvate + Succinic semialdehyde  (cytosol)